# Glycine, serine and threonine metabolism - Peribacillus sedimenti
KEGG pathway pesi00260
Organism: Peribacillus sedimenti (Prokaryotes > Bacteria > Bacilli > Peribacillus)
Projected from a reference pathway through KEGG orthologs, so not all of it need apply to this organism.
Only part of this genome's gene assignments is listed here.
Class: Metabolism > Amino acid metabolism

## Reactions
- 4-Phospho-L-aspartate => L-Aspartate 4-semialdehyde. L-Aspartate 4-semialdehyde + Orthophosphate + NADP+ <=> 4-Phospho-L-aspartate + NADPH + H+ (R02291, EC 1.2.1.11). Catalysed by aspartate-semialdehyde dehydrogenase: asd (V1500_10330).
- L-Homoserine => O-Phospho-L-homoserine. ATP + L-Homoserine <=> ADP + O-Phospho-L-homoserine (R01771, EC 2.7.1.39). Catalysed by homoserine kinase: thrB (V1500_21630).
- Glycine <=> L-Serine. 5,10-Methylenetetrahydrofolate + Glycine + H2O <=> Tetrahydrofolate + L-Serine (R00945, EC 2.1.2.1). Catalysed by glycine hydroxymethyltransferase: glyA (V1500_23805).
- L-Serine => Pyruvate. L-Serine <=> Pyruvate + Ammonia (R00220, EC 4.3.1.19). Catalysed by threonine dehydratase: ilvA (V1500_17585).
- 3-Phosphonooxypyruvate <=> O-Phospho-L-serine. O-Phospho-L-serine + 2-Oxoglutarate <=> 3-Phosphonooxypyruvate + L-Glutamate (R04173, EC 2.6.1.52). Catalysed by phosphoserine aminotransferase: serC (V1500_05375).
- L-Cystathionine <=> L-Cysteine. L-Cystathionine + H2O <=> L-Cysteine + Ammonia + 2-Oxobutanoate (R01001, EC 4.4.1.1). Catalysed by cystathionine gamma-lyase / homocysteine desulfhydrase: V1500_19435.
- Glycine + Lipoylprotein <=> [Protein]-S8-aminomethyldihydrolipoyllysine + CO2 (R03425, EC 1.4.4.2). Catalysed by glycine cleavage system P protein (glycine dehydrogenase) subunit 1: gcvPA (V1500_18860).
- [Protein]-S8-aminomethyldihydrolipoyllysine + Tetrahydrofolate <=> Dihydrolipoylprotein + 5,10-Methylenetetrahydrofolate + Ammonia (R04125, EC 2.1.2.10). Catalysed by glycine cleavage system T protein (aminomethyltransferase): gcvT (V1500_18865).
- Aminoacetone => Methylglyoxal. Aminoacetone + H2O + Oxygen <=> Methylglyoxal + Ammonia + Hydrogen peroxide (R02529, EC 1.4.3.21). Catalysed by primary-amine oxidase: V1500_15510.
- L-Threonine => 2-Oxobutanoate. L-Threonine <=> 2-Oxobutanoate + Ammonia (R00996, EC 4.3.1.19). Catalysed by threonine dehydratase: ilvA.
- L-Threonine => L-2-Amino-3-oxobutanoic acid. L-Threonine + NAD+ <=> L-2-Amino-3-oxobutanoic acid + NADH + H+ (R01465, EC 1.1.1.103). Catalysed by threonine 3-dehydrogenase: tdh (V1500_10475).
- L-Serine => L-Tryptophan. L-Serine + Indoleglycerol phosphate <=> L-Tryptophan + D-Glyceraldehyde 3-phosphate + H2O (R02722, EC 4.2.1.20). Catalysed by tryptophan synthase alpha chain: trpA (V1500_09310).
- 2-Phospho-D-glycerate <=> 3-Phospho-D-glycerate (R01518, EC 5.4.2.11, 5.4.2.12). Catalysed by 2,3-bisphosphoglycerate-dependent phosphoglycerate mutase: V1500_01705, V1500_02045, V1500_15765; 2,3-bisphosphoglycerate-independent phosphoglycerate mutase: gpmI (V1500_22075).

## Other genes on the map
- gcvH (V1500_21795): glycine cleavage system H protein [K02437]
